A KEGG organism pathway
Organism: Staphylococcus halotolerans (Prokaryotes > Bacteria > Bacilli > Staphylococcus)
Genes are placed on KEGG's reference pathway by orthology. The organism may not use every step.
Only part of this genome's gene assignments is listed here.

Interactions and regulation (reference wiring, genes placed by orthology)
dltC binds D-Alanine.

Genes
dltA (AAB980_005025): D-alanine--poly(phosphoribitol) ligase subunit 1 [K03367; EC 6.1.1.13]
dltC (AAB980_005015): D-alanine--poly(phosphoribitol) ligase subunit 2 [K14188; EC 6.1.1.13]

This pathway is Cationic antimicrobial peptide (CAMP) resistance - Staphylococcus halotolerans.
KEGG pathway stam01503
Class: Human Diseases > Drug resistance: antimicrobial

Cationic antimicrobial peptides (CAMPs) play an important role in host defense against microbial infection and are key components of the innate immune response. These are found among all classes of life ranging from prokaryotes to humans. In addition to the natural peptides, thousands of synthetic variants have been produced. CAMPs weaken the integrity of the bacterial inner and outer membranes and subsequently kill bacterial cells. On the other hand, bacteria have developed a number of mechanisms against CAMPs. These resistance mechanisms include decreased affinity to CAMPs by substitution of anionic cell surface constituents with cationic molecules; biosynthesis and crosslinking of cell envelope components; external trapping mechanisms that bind or neutralize the CAMPs by direct secretion of proteins, or the release of CAMPs binding molecules from the host cell surface; membrane efflux pumps; and production of peptidases.
